Organism: Deinococcus reticulitermitis. Proteins placed by automatic annotation (unreviewed entries).

Sub-pathway: menaquinol from 1,4-dihydroxy-2-naphthoate
Step 2 of 2: demethylmenaquinone methyltransferase (EC 2.1.1.163). Genes: menG (SAMN04488058_107108, A0A1H6YSL6)
  a 2-demethylmenaquinol + S-adenosyl-L-methionine = a menaquinol + S-adenosyl-L-homocysteine + H(+) [RHEA:42640]

Not placed at a step:
Member: futalosine hydrolase (EC 3.2.2.26). Genes: mqnB (SAMN04488058_101350, A0A1H6SQ36)
  futalosine + H2O = dehypoxanthine futalosine + hypoxanthine [RHEA:25904]
Member: aminodeoxyfutalosine synthase (EC 2.5.1.120). Genes: mqnE (SAMN04488058_10218, A0A1H6U801)
  3-[(1-carboxyvinyl)-oxy]benzoate + S-adenosyl-L-methionine + H2O = 6-amino-6-deoxyfutalosine + hydrogencarbonate + L-methionine + H(+) [RHEA:33075]
Member: cyclic dehypoxanthinyl futalosine synthase (EC 1.21.98.1). Genes: mqnC (SAMN04488058_12029, A0A1H7BWT4)
  dehypoxanthine futalosine + S-adenosyl-L-methionine = cyclic dehypoxanthinylfutalosinate + 5'-deoxyadenosine + L-methionine + H(+) [RHEA:33083]
Member: 5,8-dihydroxy-2-naphthoate synthase (EC 4.1.99.29). Genes: mqnD (SAMN04488058_103126, A0A1H6VCP9)
  cyclic dehypoxanthinylfutalosinate = 1,4-dihydroxy-6-naphthoate + dihydroxyacetone [RHEA:33087]
Member: chorismate dehydratase (EC 4.2.1.151). Genes: mqnA (SAMN04488058_10222, A0A1H6TVW0)
  chorismate = 3-[(1-carboxyvinyl)-oxy]benzoate + H2O [RHEA:40051]
Other members. Genes: SAMN04488058_102214 (A0A1H6UUM5)

Pathway: menaquinone biosynthesis (quinol/quinone metabolism) in Deinococcus reticulitermitis.
